Histidine biosynthesis in Aminithiophilus ramosus J.5.4.2-T.3.5.2

Genome GCF_018069705.1 (Synergistota); 9 of 11 orthologous groups present.

- PrsA, Phosphoribosylpyrophosphate synthetase (COG0462; EC 2.7.6.1): KAR29_RS07735 (WP_274372432.1, 322 aa)
- HisG, ATP phosphoribosyltransferase (COG0040; EC 2.4.2.17): KAR29_RS08650 (WP_274372598.1, 213 aa)
- HisI2, Phosphoribosyl-ATP pyrophosphohydrolase (COG0140; EC 3.6.1.31): KAR29_RS08675 (WP_274372603.1, 209 aa)
- HisI1, Phosphoribosyl-AMP cyclohydrolase (COG0139; EC 3.5.4.19): KAR29_RS08675 (WP_274372603.1, 209 aa)
- HisA, Phosphoribosylformimino-5-aminoimidazole carboxamide ribonucleotide (ProFAR) isomerase (COG0106; EC 5.3.1.16): KAR29_RS08665 (WP_274372601.1, 240 aa)
- HisF, Imidazole glycerol-phosphate, synthase subunit (COG0107; EC 4.3.2.10): KAR29_RS08670 (WP_274372602.1, 261 aa)
- HisH, Imidazole glycerol-phosphate synthase, glutamine amidotransferase subunit (COG0118; EC 4.3.2.10): KAR29_RS08660 (WP_274372600.1, 199 aa)
- HisB2, Imidazole glycerol-phosphate dehydratase (COG0131; EC 4.2.1.19): KAR29_RS08655 (WP_274372599.1, 190 aa)
- HisD, Histidinol dehydrogenase (COG0141; EC 1.1.1.23): KAR29_RS10895 (WP_274373017.1, 422 aa)
Not found in this genome: HisB1/GmhB (COG0241), HIS2 (COG1387)
